Organism: Williopsis jadinii. Proteins placed by automatic annotation (unreviewed entries).

Sub-pathway: 2-oxobutanoate from L-threonine
Step 1 of 1: threonine ammonia-lyase (EC 4.3.1.19). Genes: CYBJADRAFT_19297 (A0A1E4RYH2)
  L-threonine = 2-oxobutanoate + NH4(+) [RHEA:22108]

Sub-pathway: L-isoleucine from 2-oxobutanoate
Step 1 of 4: acetolactate synthase (EC 2.2.1.6). Genes: CYBJADRAFT_13238 (A0A1E4SAH0)
  2 pyruvate + H(+) = (2S)-2-acetolactate + CO2 [RHEA:25249]
Step 3 of 4: dihydroxy-acid dehydratase (EC 4.2.1.9). Genes: CYBJADRAFT_178203 (A0A0H5C224)
  (2R)-2,3-dihydroxy-3-methylbutanoate = 3-methyl-2-oxobutanoate + H2O [RHEA:24809]
  (2R,3R)-2,3-dihydroxy-3-methylpentanoate = (S)-3-methyl-2-oxopentanoate + H2O [RHEA:27694]

Not placed at a step:
Other members. Genes: CYBJADRAFT_174381 (A0A0H5C2L8), CYBJADRAFT_160122 (A0A0H5CAK7)

Pathway: L-isoleucine biosynthesis (amino-acid biosynthesis) in Williopsis jadinii.
